Urea cycle in [Emmonsia] crescens

Class: Nitrogen metabolism. Proteins placed by automatic annotation (unreviewed entries).

Sub-pathway: L-ornithine and urea from L-arginine
Step 1 of 1: arginase (EC 3.5.3.1). Genes: GX50_02012 (A0A2B7ZPH9)
  L-arginine + H2O = urea + L-ornithine [RHEA:20569]
